ADP-L-glycero-beta-D-manno-heptose biosynthesis in Blastochloris viridis

Class: Nucleotide-sugar biosynthesis. Proteins placed by automatic annotation (unreviewed entries).

Sub-pathway: ADP-L-glycero-beta-D-manno-heptose from D-glycero-beta-D-manno-heptose 7-phosphate
Step 1 of 4: D-glycero-beta-D-manno-heptose-7-phosphate kinase (EC 2.7.1.167); D-glycero-beta-D-manno-heptose 1-phosphate adenylyltransferase (EC 2.7.7.70). Genes: hldE_1 (BVIRIDIS_15940, A0A0H5BD75)
  D-glycero-beta-D-manno-heptose 7-phosphate + ATP = D-glycero-beta-D-manno-heptose 1,7-bisphosphate + ADP + H(+) [RHEA:27473]
  D-glycero-beta-D-manno-heptose 1-phosphate + ATP + H(+) = ADP-D-glycero-beta-D-manno-heptose + diphosphate [RHEA:27465]
